EMBL GEMs Actinopolyspora righensis DSM 45501: Glucan Metabolism
Organism: Actinopolyspora righensis DSM 45501
5 reactions and 4 genes.
The model file names no subsystems; reactions are grouped by the subsystem or pathway that their identifiers have in BiGG, VMH, KEGG or MetaCyc, so a group may be only a fragment of its pathway.

- 3 H2O + Beta-1,3/1,4-glucan (Barley, n=4, Glc beta1->3,4 Glc) -> 4 D-Glucose in the cytosol. Glucan hydrolysis by beta-1,4- and beta-1,3 glucosidase, encoded by WP_092972869.1 or WP_092977417.1 or WP_092978686.1.
- 5 H2O + Beta-1,3/1,4-glucan (Barley, n=6, Glc beta1->3,4 Glc) -> 6 D-Glucose in the cytosol. Glucan hydrolysis by beta-1,4- and beta-1,3 glucosidase, encoded by WP_092972869.1 or WP_092977417.1 or WP_092978686.1.
- 249 H2O + Beta-1,3/1,4-glucan (Barley, n=1500, Glc beta1->3,4 Glc) -> 250 Beta-1,3/1,4-glucan (Barley, n=6, Glc beta1->3,4 Glc) in the extracellular space. Glucan hydrolysis by beta-1,4- and beta-1,3 glucosidase, encoded by WP_092975982.1.
- 309 H2O + Beta-1,3/1,4-glucan (Barley, n=1500, Glc beta1->3,4 Glc) -> 180 Beta-1,3/1,4-glucan (Barley, n=4, Glc beta1->3,4 Glc) + 130 Beta-1,3/1,4-glucan (Barley, n=6, Glc beta1->3,4 Glc) in the extracellular space. Glucan hydrolysis by beta-1,4- and beta-1,3 glucosidase, encoded by WP_092975982.1.
- 374 H2O + Beta-1,3/1,4-glucan (Barley, n=1500, Glc beta1->3,4 Glc) -> 375 Beta-1,3/1,4-glucan (Barley, n=4, Glc beta1->3,4 Glc) in the extracellular space. Glucan hydrolysis by beta-1,4- and beta-1,3 glucosidase, encoded by WP_092975982.1.

Genes: WP_092972869.1, WP_092977417.1, WP_092978686.1, WP_092975982.1